# LOC106302094 targets

Organism: Brassica oleracea
Source: PlantRegMap
Method: promoter motif matches that lie in conserved elements or pass the FunTFBS conservation filter

Targets with a functional binding site (FunTFBS) (529):
LOC106295489, LOC106307696, LOC106311117, LOC106338090, LOC106343520, LOC106328606, LOC106306790, LOC106312221, LOC106339613, LOC106322802, LOC106334963, LOC106340910, LOC106324953, LOC106316257, LOC106325142, LOC106303419, LOC106297193, LOC106312482, LOC106325107, LOC106292702, LOC106319008, LOC106319098, LOC106312998, LOC106311951, LOC106295201,
LOC106315692, LOC106306390, LOC106339881, LOC106301667, LOC106342372, LOC106305864, LOC106319212, LOC106317832, LOC106311363, LOC106327851, LOC106295910, LOC106308015, LOC106311715, LOC106297700, LOC106335846, LOC106316351, LOC106318791, LOC106304918, LOC106327751, LOC106313146, LOC106299969, LOC106332965, LOC106340413, LOC106293072, LOC106299558,
LOC106312280, LOC106336301, LOC106333944, LOC106320067, LOC106307493, LOC106312407, LOC106310593, LOC106342202, LOC106318872, LOC106324693, LOC106295935, LOC106307088, LOC106319597, LOC106297083, LOC106300452, LOC106307951, LOC106325605, LOC106292819, LOC106327996, LOC106300838, TRNAY-GUA, LOC106306852, LOC106308369, LOC106342688, LOC106313020,
LOC106324935, LOC106332460, LOC106334660, LOC106294482, LOC106327604, LOC106306014, LOC106331145, LOC106333589, LOC106306250, LOC106329928, LOC106335653, LOC106329077, LOC106336004, LOC106325614, LOC106327041, LOC106320972, LOC106306613, LOC106337987, LOC106294742, LOC106316642, LOC106337102, LOC106323525, LOC106295528, LOC106335662, LOC106311275,
LOC106305158, LOC106312483, LOC106302274, LOC106299879, LOC106309771, LOC106312389, LOC106314699, LOC106316541, LOC106341865, LOC106312628, LOC106316987, LOC106327819, LOC106330060, LOC106300240, LOC106305205, LOC106312743, LOC106297025, LOC106318781, LOC106313966, LOC106298262, LOC106318628, LOC106331927, LOC106305364, LOC106322455, LOC106327333,
LOC106335999, LOC106327133, LOC106335003, LOC106304282, LOC106327986, LOC106317923, LOC106315861, LOC106335544, LOC106342086, LOC106340709, LOC106313217, LOC106342768, LOC106305865, LOC106295493, LOC106296983, LOC106307939, LOC106335780, LOC106336515, LOC106307039, LOC106336357, LOC106306353, LOC106296404, LOC106331697, LOC106311071, LOC106316556,
LOC106317924, LOC106333267, LOC106308094, LOC106327505, LOC106325431, LOC106306851, LOC106333670, LOC106337390, LOC106328772, LOC106327927, LOC106298694, LOC106301204, LOC106335886, LOC106325122, LOC106312445, LOC106300795, LOC106304366, LOC106327787, LOC106318181, LOC106332074, LOC106306929, LOC106313375, LOC106311696, LOC106300656, LOC106296569,
LOC106298833, LOC106319309, LOC106306585, LOC106319224, LOC106306038, LOC106318882, LOC106340390, LOC106295589, LOC106295311, LOC106332058, LOC106300253, LOC106328126, LOC106316655, LOC106297832, LOC106322439, LOC106337167, LOC106318207, LOC106333111, LOC106301435, LOC106299502, LOC106328909, LOC106322699, LOC106328110, LOC106342272, LOC106300845,
LOC106306130, LOC106307286, LOC106310505, LOC106312498, LOC106328655, LOC106297734, LOC106336999, LOC106339479, LOC106323637, LOC106342520, LOC106337881, LOC106342959, LOC106303403, LOC106317587, LOC106306952, LOC106342604, LOC106307816, LOC106325646, LOC106320945, LOC106295961, LOC106306192, LOC106324554, LOC106296960, LOC106307442, LOC106335688,
LOC106306146, LOC106315775, LOC106335115, LOC106339435, LOC106300717, LOC106299882, LOC106304329, LOC106305856, LOC106312794, LOC106311882, LOC106340191, LOC106299821, LOC106292482, LOC106324633, LOC106318104, LOC106315538, LOC106298623, LOC106301818, LOC106299606, LOC106317027, LOC106293581, LOC106310927, LOC106312044, LOC106300816, LOC106295077,
LOC106292592, LOC106313960, LOC106319605, LOC106337377, LOC106334132, LOC106306241, LOC106292904, LOC106313600, LOC106301539, LOC106326347, LOC106292576, LOC106300727, LOC106292597, LOC106301485, LOC106341926, LOC106329375, LOC106335605, LOC106313845, LOC106343319, LOC106311654, LOC106312444, LOC106339986, LOC106327532, LOC106326982, LOC106328899,
LOC106324982, LOC106311716, LOC106297028, LOC106324619, LOC106294980, LOC106301756, LOC106295822, LOC106328738, LOC106333272, LOC106305801, LOC106318073, LOC106322896, LOC106329002, LOC106320161, LOC106311933, LOC106340287, LOC106319085, LOC106321350, LOC106320971, LOC106319080, LOC106335116, LOC106342603, LOC106331722, LOC106300674, LOC106337312,
LOC106304509, LOC106300574, LOC106331484, LOC106327415, LOC106329662, LOC106316433, LOC106343316, LOC106294595, LOC106327331, LOC106312759, LOC106342208, LOC106315511, LOC106326210, LOC106301362, LOC106325740, LOC106298462, LOC106296514, LOC106302151, LOC106335000, LOC106319166, LOC106333613, LOC106319761, LOC106311616, LOC106294163, LOC106312640,
LOC106335484, LOC106319244, LOC106331388, LOC106316836, LOC106294801, LOC106332456, LOC106306355, LOC106309382, LOC106300084, LOC106318979, LOC106339976, LOC106342001, LOC106343741, LOC106306980, LOC106318712, LOC106316495, LOC106307427, LOC106327541, LOC106324066, LOC106294034, LOC106333517, LOC106299438, LOC106312614, LOC106320201, LOC106294817,
LOC106303892, LOC106324136, LOC106325270, LOC106328437, LOC106300963, LOC106318868, LOC106315929, LOC106305542, LOC106300672, LOC106328022, LOC106324719, LOC106316223, LOC106317841, LOC106331397, LOC106336421, LOC106334475, LOC106335144, LOC106295441, LOC106301392, LOC106332833, LOC106341349, LOC106296929, LOC106320012, LOC106321043, LOC106304358,
LOC106320623, LOC106342566, LOC106299199, LOC106332348, LOC106336988, LOC106311459, LOC106336327, LOC106334329, LOC106328061, LOC106295142, LOC106294774, LOC106300160, LOC106336681, LOC106329247, LOC106309646, LOC106332703, LOC106301361, LOC106302821, LOC106298254, LOC106331466, LOC106317729, LOC106309958, LOC106324679, LOC106334950, LOC106325814,
LOC106314194, LOC106338648, LOC106334576, LOC106320508, LOC106343961, LOC106307459, LOC106319782, LOC106324841, LOC106316835, LOC106330975, LOC106297080, LOC106304355, LOC106307695, LOC106307082, LOC106316415, LOC106312253, LOC106318890, LOC106317856, LOC106300808, LOC106340888, LOC106312217, LOC106312906, LOC106329938, LOC106331487, LOC106340177,
LOC106343999, LOC106327124, LOC106315610, LOC106342560, LOC106306492, LOC106336796, LOC106325343, LOC106319340, LOC106333726, LOC106334800, LOC106320172, LOC106334637, LOC106312388, LOC106295198, LOC106306359, LOC106312732, LOC106293098, LOC106300150, LOC106309917, LOC106337346, LOC106327707, LOC106320541, LOC106305728, LOC106328990, LOC106323338,
LOC106314195, LOC106305933, LOC106308236, LOC106307340, LOC106294235, LOC106342085, LOC106333332, LOC106330047, LOC106315423, LOC106292565, LOC106312724, LOC106331176, LOC106332750, LOC106300566, LOC106299035, LOC106317750, LOC106309648, LOC106336580, LOC106336971, LOC106328936, LOC106334909, LOC106317809, LOC106342829, LOC106341713, LOC106313321,
LOC106307571, LOC106334974, LOC106317811, LOC106300550, LOC106334604, LOC106325258, LOC106296493, LOC106335382, LOC106312258, LOC106342620, LOC106337433, LOC106315941, LOC106311735, LOC106295075, LOC106334580, LOC106339487, LOC106296723, LOC106337536, LOC106324723, LOC106298411, LOC106339586, LOC106296254, LOC106316856, LOC106326783, LOC106304934,
LOC106331441, LOC106312457, LOC106299470, LOC106329080, LOC106294929, LOC106339203, LOC106301599, LOC106307715, LOC106317063, LOC106317849, LOC106328266, LOC106310536, LOC106316429, LOC106333015, LOC106306337, LOC106325073, LOC106306722, LOC106309735, LOC106334373, LOC106341950, LOC106321351, LOC106332447, LOC106301336, LOC106336641, LOC106296451,
LOC106295567, LOC106326101, LOC106339960, LOC106316459

Targets with a motif in a conserved element (856):
LOC106292302, LOC106292331, LOC106292498, LOC106292507, LOC106292554, LOC106292581, LOC106292604, LOC106292607, LOC106292681, LOC106292732, LOC106292808, LOC106292842, LOC106292901, LOC106293078, LOC106293108, LOC106293207, LOC106293322, LOC106293416, LOC106293551, LOC106293584, LOC106293586, LOC106293676, LOC106293696, LOC106293715, LOC106293819,
LOC106294016, LOC106294065, LOC106294091, LOC106294101, LOC106294117, LOC106294267, LOC106294272, LOC106294301, LOC106294334, LOC106294403, LOC106294447, LOC106294512, LOC106294522, LOC106294529, LOC106294533, LOC106294574, LOC106294585, LOC106294587, LOC106294634, LOC106294667, LOC106294671, LOC106294785, LOC106294852, LOC106294865, LOC106294882,
LOC106294922, LOC106294936, LOC106294988, LOC106295090, LOC106295134, LOC106295195, LOC106295345, LOC106295346, LOC106295347, LOC106295373, LOC106295470, LOC106295560, LOC106295586, LOC106295693, LOC106295707, LOC106295747, LOC106295842, LOC106295851, LOC106295870, LOC106295895, LOC106295905, LOC106295937, LOC106295948, LOC106296026, LOC106296034,
LOC106296040, LOC106296048, LOC106296127, LOC106296268, LOC106296417, LOC106296431, LOC106296473, LOC106296500, LOC106296556, LOC106296590, LOC106296599, LOC106296677, LOC106296697, LOC106296718, LOC106296859, LOC106296866, LOC106296883, LOC106296897, LOC106297008, LOC106297084, LOC106297175, LOC106297709, LOC106297737, LOC106297867, LOC106298090,
LOC106298148, LOC106298157, LOC106298197, LOC106298228, LOC106298230, LOC106298326, LOC106298370, LOC106298378, LOC106298392, LOC106298408, LOC106298414, LOC106298579, LOC106298587, LOC106298647, LOC106298737, LOC106299053, LOC106299064, LOC106299251, LOC106299267, LOC106299331, LOC106299412, LOC106299444, LOC106299530, LOC106299756, LOC106299884,
LOC106299908, LOC106299911, LOC106299983, LOC106299984, LOC106299998, LOC106300011, LOC106300037, LOC106300078, LOC106300130, LOC106300182, LOC106300193, LOC106300204, LOC106300261, LOC106300363, LOC106300386, LOC106300387, LOC106300454, LOC106300469, LOC106300471, LOC106300544, LOC106300608, LOC106300677, LOC106300707, LOC106300716, LOC106300775,
LOC106300797, LOC106300825, LOC106300827, LOC106300831, LOC106300946, LOC106300947, LOC106300994, LOC106301089, LOC106301136, LOC106301220, LOC106301231, LOC106301234, LOC106301294, LOC106301297, LOC106301368, LOC106301369, LOC106301378, LOC106301431, LOC106301528, LOC106301561, LOC106301632, LOC106301636, LOC106301757, LOC106301822, LOC106301832,
LOC106301888, LOC106301914, LOC106302062, LOC106302102, LOC106302270, LOC106302756, LOC106302757, LOC106303030, LOC106303058, LOC106303333, LOC106303350, LOC106303429, LOC106303486, LOC106303492, LOC106303503, LOC106303506, LOC106303512, LOC106303527, LOC106303583, LOC106303589, LOC106303831, LOC106303861, LOC106303936, LOC106304043, LOC106304072,
LOC106304073, LOC106304079, LOC106304104, LOC106304152, LOC106304285, LOC106304295, LOC106304317, LOC106304318, LOC106304342, LOC106304367, LOC106304445, LOC106304493, LOC106304524, LOC106304528, LOC106304630, LOC106304651, LOC106304689, LOC106304769, LOC106304855, LOC106304872, LOC106304915, LOC106305198, LOC106305472, LOC106305478, LOC106305486,
LOC106305605, LOC106305607, LOC106305626, LOC106305694, LOC106305707, LOC106305750, LOC106305775, LOC106305833, LOC106305842, LOC106305929, LOC106306022, LOC106306055, LOC106306079, LOC106306099, LOC106306129, LOC106306198, LOC106306205, LOC106306234, LOC106306278, LOC106306514, LOC106306589, LOC106306612, LOC106306615, LOC106306620, LOC106306668,
LOC106306808, LOC106306880, LOC106306910, LOC106306979, LOC106307007, LOC106307030, LOC106307037, LOC106307043, LOC106307069, LOC106307094, LOC106307141, LOC106307150, LOC106307176, LOC106307178, LOC106307272, LOC106307318, LOC106307335, LOC106307344, LOC106307390, LOC106307394, LOC106307460, LOC106307461, LOC106307530, LOC106307534, LOC106307653,
LOC106307674, LOC106307717, LOC106307757, LOC106307766, LOC106307861, LOC106307983, LOC106308027, LOC106308060, LOC106308096, LOC106308099, LOC106308106, LOC106308234, LOC106308283, LOC106308314, LOC106308817, LOC106308867, LOC106308896, LOC106308903, LOC106309011, LOC106309093, LOC106309159, LOC106309214, LOC106309337, LOC106309370, LOC106309409,
LOC106309457, LOC106309479, LOC106309526, LOC106309606, LOC106309608, LOC106309627, LOC106309637, LOC106309647, LOC106309659, LOC106309668, LOC106309671, LOC106309673, LOC106309768, LOC106309787, LOC106309845, LOC106309855, LOC106309907, LOC106309928, LOC106310011, LOC106310021, LOC106310049, LOC106310074, LOC106310131, LOC106310246, LOC106310273,
LOC106310280, LOC106310320, LOC106310504, LOC106310530, LOC106310609, LOC106310618, LOC106310625, LOC106310705, LOC106310772, LOC106310814, LOC106310840, LOC106310887, LOC106310890, LOC106310969, LOC106310983, LOC106311037, LOC106311299, LOC106311382, LOC106311405, LOC106311423, LOC106311484, LOC106311520, LOC106311536, LOC106311590, LOC106311628,
LOC106311758, LOC106311771, LOC106311794, LOC106311809, LOC106311823, LOC106311841, LOC106311919, LOC106311936, LOC106311977, LOC106312019, LOC106312049, LOC106312097, LOC106312105, LOC106312114, LOC106312163, LOC106312176, LOC106312289, LOC106312416, LOC106312449, LOC106312971, LOC106312985, LOC106313032, LOC106313033, LOC106313039, LOC106313153,
LOC106313176, LOC106313181, LOC106313290, LOC106313330, LOC106313415, LOC106313428, LOC106313487, LOC106313614, LOC106313629, LOC106313646, LOC106313805, LOC106313905, LOC106313949, LOC106314003, LOC106314058, LOC106314147, LOC106314152, LOC106314168, LOC106314173, LOC106314179, LOC106314307, LOC106314531, LOC106314828, LOC106314959, LOC106314977,
LOC106315119, LOC106315315, LOC106315373, LOC106315451, LOC106315491, LOC106315571, LOC106315587, LOC106315599, LOC106315614, LOC106315702, LOC106315767, LOC106315801, LOC106315877, LOC106315918, LOC106315946, LOC106316090, LOC106316100, LOC106316177, LOC106316259, LOC106316334, LOC106316373, LOC106316598, LOC106316763, LOC106316858, LOC106317017,
LOC106317035, LOC106317133, LOC106317148, LOC106317157, LOC106317179, LOC106317201, LOC106317253, LOC106317412, LOC106317535, LOC106317574, LOC106317621, LOC106317681, LOC106317716, LOC106317759, LOC106317870, LOC106317875, LOC106317886, LOC106317918, LOC106317949, LOC106317990, LOC106318085, LOC106318115, LOC106318123, LOC106318237, LOC106318242,
LOC106318372, LOC106318375, LOC106318385, LOC106318433, LOC106318477, LOC106318478, LOC106318511, LOC106318523, LOC106318593, LOC106318631, LOC106318643, LOC106318789, LOC106318911, LOC106318941, LOC106318956, LOC106318978, LOC106319014, LOC106319024, LOC106319075, LOC106319200, LOC106319264, LOC106319359, LOC106319391, LOC106319404, LOC106319408,
LOC106319434, LOC106319435, LOC106319459, LOC106319482, LOC106319537, LOC106319547, LOC106319555, LOC106319601, LOC106319732, LOC106319754, LOC106319799, LOC106319833, LOC106319991, LOC106319996, LOC106320163, LOC106320170, LOC106320255, LOC106320416, LOC106321069, LOC106321171, LOC106321854, LOC106322443, LOC106322457, LOC106322469, LOC106322524,
LOC106322604, LOC106322652, LOC106322655, LOC106322679, LOC106322684, LOC106322720, LOC106322765, LOC106322832, LOC106322985, LOC106323074, LOC106323138, LOC106323264, LOC106323362, LOC106323529, LOC106323640, LOC106323702, LOC106323848, LOC106323960, LOC106324278, LOC106324294, LOC106324325, LOC106324578, LOC106324594, LOC106324700, LOC106324718,
LOC106324766, LOC106324773, LOC106324840, LOC106324925, LOC106324987, LOC106325157, LOC106325179, LOC106325180, LOC106325213, LOC106325255, LOC106325326, LOC106325350, LOC106325407, LOC106325442, LOC106325568, LOC106325599, LOC106325603, LOC106325675, LOC106325731, LOC106325765, LOC106325774, LOC106325863, LOC106325975, LOC106325999, LOC106326228,
LOC106326283, LOC106326414, LOC106326637, LOC106326726, LOC106326755, LOC106326822, LOC106326940, LOC106327072, LOC106327125, LOC106327171, LOC106327173, LOC106327366, LOC106327440, LOC106327448, LOC106327476, LOC106327492, LOC106327525, LOC106327601, LOC106327656, LOC106327714, LOC106327757, LOC106327792, LOC106327844, LOC106327926, LOC106327931,
LOC106327933, LOC106327934, LOC106327944, LOC106327960, LOC106328048, LOC106328123, LOC106328161, LOC106328290, LOC106328316, LOC106328320, LOC106328321, LOC106328360, LOC106328366, LOC106328389, LOC106328443, LOC106328447, LOC106328538, LOC106328559, LOC106328605, LOC106328646, LOC106328670, LOC106328732, LOC106328812, LOC106328825, LOC106328895,
LOC106329013, LOC106329018, LOC106329047, LOC106329091, LOC106329096, LOC106329098, LOC106329109, LOC106329282, LOC106329336, LOC106329374, LOC106329414, LOC106329553, LOC106329656, LOC106329726, LOC106329735, LOC106329763, LOC106329963, LOC106330189, LOC106330241, LOC106330436, LOC106330828, LOC106330900, LOC106331251, LOC106331329, LOC106331414,
LOC106331515, LOC106331570, LOC106331588, LOC106331713, LOC106331923, LOC106331956, LOC106332129, LOC106332144, LOC106332152, LOC106332178, LOC106332207, LOC106332224, LOC106332320, LOC106332354, LOC106332478, LOC106332479, LOC106332600, LOC106332741, LOC106332810, LOC106332831, LOC106332849, LOC106332951, LOC106332968, LOC106333048, LOC106333081,
LOC106333084, LOC106333234, LOC106333355, LOC106333511, LOC106333587, LOC106333798, LOC106333849, LOC106333953, LOC106334070, LOC106334171, LOC106334264, LOC106334270, LOC106334279, LOC106334282, LOC106334483, LOC106334533, LOC106334536, LOC106334550, LOC106334590, LOC106334602, LOC106334731, LOC106334756, LOC106334769, LOC106334804, LOC106334815,
LOC106334907, LOC106334941, LOC106334970, LOC106334998, LOC106335043, LOC106335124, LOC106335136, LOC106335141, LOC106335198, LOC106335215, LOC106335380, LOC106335470, LOC106335494, LOC106335515, LOC106335535, LOC106335543, LOC106335631, LOC106335679, LOC106335690, LOC106335773, LOC106335806, LOC106335858, LOC106335871, LOC106335887, LOC106335896,
LOC106335903, LOC106335910, LOC106335988, LOC106336017, LOC106336048, LOC106336152, LOC106336201, LOC106336218, LOC106336221, LOC106336292, LOC106336351, LOC106336452, LOC106336463, LOC106336466, LOC106336485, LOC106336504, LOC106336512, LOC106336655, LOC106336656, LOC106336682, LOC106336795, LOC106336816, LOC106336883, LOC106336912, LOC106336990,
LOC106337024, LOC106337040, LOC106337042, LOC106337265, LOC106337299, LOC106337345, LOC106337368, LOC106337498, LOC106337517, LOC106337589, LOC106337590, LOC106337641, LOC106337695, LOC106337701, LOC106337951, LOC106338061, LOC106338133, LOC106338414, LOC106338799, LOC106338806, LOC106338817, LOC106338822, LOC106338945, LOC106338946, LOC106339311,
LOC106339507, LOC106339571, LOC106339641, LOC106339649, LOC106339670, LOC106339698, LOC106339703, LOC106339832, LOC106339841, LOC106339879, LOC106339903, LOC106339923, LOC106340029, LOC106340045, LOC106340148, LOC106340175, LOC106340182, LOC106340377, LOC106340764, LOC106340787, LOC106340824, LOC106341323, LOC106341397, LOC106341447, LOC106341491,
LOC106341528, LOC106341613, LOC106341636, LOC106341709, LOC106341725, LOC106341799, LOC106342004, LOC106342039, LOC106342043, LOC106342071, LOC106342094, LOC106342172, LOC106342192, LOC106342297, LOC106342457, LOC106342477, LOC106342478, LOC106342518, LOC106342556, LOC106342584, LOC106342596, LOC106342621, LOC106342622, LOC106342640, LOC106342672,
LOC106342772, LOC106342811, LOC106342846, LOC106342874, LOC106342892, LOC106342901, LOC106342958, LOC106342972, LOC106343040, LOC106343042, LOC106343120, LOC106343144, LOC106343173, LOC106343207, LOC106343234, LOC106343283, LOC106343297, LOC106343391, LOC106343406, LOC106343429, LOC106343430, LOC106343431, LOC106343566, LOC106343574, LOC106343578,
LOC106343610, LOC106343655, LOC106343675, LOC106343685, LOC106343751, LOC106343760, LOC106343793, LOC106343799, LOC106343857, LOC106343903, LOC106343938, LOC106343954, LOC106343965, LOC106343973, LOC106344008, LOC106344193, LOC106344323, LOC106344379, LOC106344473, LOC106344547, LOC106344769, LOC106344830, LOC106344848, LOC106344904, LOC106344982,
LOC106345060, orf135, rrn5, TRNAD-GUC, TRNAH-GUG, TRNAL-AAG

Product: transcription factor bHLH34
